Organism: Carica papaya
Source: MapMan bin assignment (PLAZA 5.0)

Subgroup 1 (1):
Cpa.g.sc1272.2

Trans-long-chain prenyl (1):
Cpa.g.sc17.47

MapMan bin: Coenzyme metabolism > prenylquinone biosynthesis > solanesyl diphosphate synthase activities
Identifier: 7.8.2
Parent bin: Coenzyme metabolism > prenylquinone biosynthesis
Child terms with annotated genes: Coenzyme metabolism > prenylquinone biosynthesis > solanesyl diphosphate synthase activities > solanesyl diphosphate synthase (SPS1/2) (1); Coenzyme metabolism > prenylquinone biosynthesis > solanesyl diphosphate synthase activities > trans-long-chain prenyl diphosphate synthase (PPPS) (1)
